Organism: Pterulicium gracile. Proteins placed by automatic annotation (unreviewed entries).

Other members. Genes: BDV98DRAFT_478775 (A0A5C3QAQ3)

Pathway: L-phenylalanine biosynthesis (amino-acid biosynthesis) in Pterulicium gracile.
